Organism: Ictidomys tridecemlineatus
Source: Rat Genome Database Pathway Ontology annotations
Evidence codes: ISO sequence orthology

Genes annotated directly (2):
- Map2k5 (mitogen-activated protein kinase kinase 5): ISO PMID:16376520
- Mapk7 (mitogen-activated protein kinase 7): ISO PMID:16376520

Pathway: altered Erk5 MAPK signaling pathway
Identifier: PW:0000604
Parent terms: is a altered mitogen activated protein kinase pathway; is a Erk5 MAPK signaling pathway
